Hydrolases: acting on peptide bonds (peptidases) (EC 3.4) in the metabolic network rhea_XANOR of Xanthomonas oryzae pv. oryzae (strain KACC10331 / KXO85)

- Xaa-Pro dipeptidase: L-proline + an L-alpha-amino acid <=> Xaa-L-Pro dipeptide + H2O [generic compartment 1]. Genes: XOO1137. EC 3.4.13.9
